Propanoate degradation in Herbihabitans rhizosphaerae

Class: Organic acid metabolism. Proteins placed by automatic annotation (unreviewed entries).

Member: aconitate hydratase (EC 4.2.1.3). Genes: EV193_102233 (A0A4Q7L293)
  citrate = D-threo-isocitrate [RHEA:10336]
Member: 3-isopropylmalate dehydratase (EC 4.2.1.33). Genes: leuC (EV193_104474, A0A4Q7KRY7)
  (2R,3S)-3-isopropylmalate = (2S)-2-isopropylmalate [RHEA:32287]
